Pyridoxine 5'-phosphate biosynthesis in Marinobacter salinus

Class: Cofactor biosynthesis. Proteins placed by automatic annotation (unreviewed entries).

Sub-pathway: pyridoxine 5'-phosphate from D-erythrose 4-phosphate
Step 2 of 5: 4-phosphoerythronate dehydrogenase (EC 1.1.1.290). Genes: pdxB (BKP64_03915, A0A1D9GR88)
  4-phospho-D-erythronate + NAD(+) = (R)-3-hydroxy-2-oxo-4-phosphooxybutanoate + NADH + H(+) [RHEA:18829]
Step 3 of 5: phosphoserine transaminase (EC 2.6.1.52). Genes: serC (BKP64_07445, A0A1D9GK44)
  4-(phosphooxy)-L-threonine + 2-oxoglutarate = (R)-3-hydroxy-2-oxo-4-phosphooxybutanoate + L-glutamate [RHEA:16573]
  O-phospho-L-serine + 2-oxoglutarate = 3-phosphooxypyruvate + L-glutamate [RHEA:14329]
Step 4 of 5: 4-hydroxythreonine-4-phosphate dehydrogenase (EC 1.1.1.262). Genes: pdxA (BKP64_17305, A0A1D9GQ82)
  4-(phosphooxy)-L-threonine + NAD(+) = 3-amino-2-oxopropyl phosphate + CO2 + NADH [RHEA:32275]
Step 5 of 5: pyridoxine 5'-phosphate synthase (EC 2.6.99.2). Genes: pdxJ (BKP64_10265, A0A1D9GLJ9)
  3-amino-2-oxopropyl phosphate + 1-deoxy-D-xylulose 5-phosphate = pyridoxine 5'-phosphate + phosphate + 2 H2O + H(+) [RHEA:15265]
